Murein Recycling in Leucobacter chromiiresistens JG 31
Subsystem of EMBL GEMs Leucobacter chromiiresistens JG 31, a genome-scale metabolic model of Leucobacter chromiiresistens JG 31. It holds 3 reactions and 6 genes.
The model file names no subsystems; reactions are grouped by the subsystem or pathway that their identifiers have in BiGG, VMH, KEGG or MetaCyc, so a group may be only a fragment of its pathway.

1. Tetrapeptide L,D-carboxypeptidase (periplasm) (4PCPpp)
   L-alanine-D-glutamate-meso-2,6-diaminoheptanedioate-D-alanine + H2O => L-alanine-D-glutamate-meso-2,6-diaminoheptanedioate + D-Alanine  (periplasm)

2. Tripeptide (LalaDgluMdap) transport via ABC system (periplasm) (3PEPTabcpp)
   ATP [cytosol] + H2O [cytosol] + L-alanine-D-glutamate-meso-2,6-diaminoheptanedioate [periplasm] => L-alanine-D-glutamate-meso-2,6-diaminoheptanedioate [cytosol] + ADP [cytosol] + H+ [cytosol] + Phosphate [cytosol]
   Genes: (WP_010155015.1 and WP_010155136.1 and WP_010157502.1 and WP_010157705.1 and WP_040505006.1) or (WP_010155015.1 and WP_010155136.1 and WP_010157705.1 and WP_010157706.1 and WP_040505006.1)

3. UDP-N-acetylmuramate:L-alanyl-gamma-D-glutamyl-meso-diaminopimelate ligase (UM3PL)
   L-alanine-D-glutamate-meso-2,6-diaminoheptanedioate + ATP + UDP-N-acetylmuramate => ADP + H+ + Phosphate + UDP-N-acetylmuramoyl-L-alanyl-D-gamma-glutamyl-meso-2,6-diaminopimelate  (cytosol)

Genes: WP_010155015.1, WP_010155136.1, WP_010157502.1, WP_010157705.1, WP_040505006.1, WP_010157706.1